Lysine degradation in Gulosibacter hominis
Subsystem of 2770504.3 (emmamglass/ProbioticsAndWomensHealth), a genome-scale metabolic model of Gulosibacter hominis. It holds 4 reactions and 6 genes.
The model file names no subsystems; reactions are grouped by the subsystem or pathway that their identifiers have in BiGG, VMH, KEGG or MetaCyc, so a group may be only a fragment of its pathway.
Gene identifiers with a prefix, such as huw:FPZ11_15460, appear to be sequence matches in KEGG and can belong to other species.

- 5-Oxopentanoate + H2O + NAD <-> Glutarate + NADH + 2 H+ in the cytosol. glutarate-semialdehyde:NAD+ oxidoreductase (EC 1.2.1.20), encoded by huw:FPZ11_15460 or leu:Leucomu_09935 or satk:SA2016_2189 or cgy:CGLY_01530.
- L-Pipecolate + NAD <-> delta1-Piperideine-2-carboxylate + NADH + H+ in the cytosol. L-Pipecolate:NAD+ 2-oxidoreductase (EC 1.5.1.1, 1.5.1.21), encoded by aaq:AOC05_16100.
- NADP + L-Pipecolate <-> NADPH + H+ + delta1-Piperideine-2-carboxylate in the cytosol. L-Pipecolate:NADP+ 2-oxidoreductase (EC 1.5.1.1, 1.5.1.21), encoded by aaq:AOC05_16100.
- L-3-Aminobutyryl-CoA -> NH3 + Crotonyl-CoA in the cytosol. L-3-Aminobutyryl-CoA ammonia-lyase (EC 4.3.1.14), encoded by tvu:AB849_005245.